# Cytoskeleton organisation > nuclear dynamics > nuclear shape determination > CRWN-interacting protein (KAKU4)

Organism: Oryza alta
Source: MapMan bin assignment (PLAZA 5.0)

Genes assigned to this bin (8):
GWHGAZTO068542, GWHGAZTO016797, GWHGAZTO039921, GWHGAZTO066717, GWHGAZTO014818, GWHGAZTO031877, GWHGAZTO045863, GWHGAZTO088692

Identifier: 20.4.3.2
Parent bin: Cytoskeleton organisation > nuclear dynamics > nuclear shape determination
